Organism: Halogeometricum limi. Proteins placed by automatic annotation (unreviewed entries).

Member: purine-nucleoside phosphorylase (EC 2.4.2.1). Genes: SAMN04488124_0874 (A0A1I6G5A0)
  a purine D-ribonucleoside + phosphate = a purine nucleobase + alpha-D-ribose 1-phosphate [RHEA:19805]

Pathway: purine nucleoside salvage (purine metabolism) in Halogeometricum limi.
